AGORA2 Eggerthella lenta 22C: Arginine and proline metabolism
Organism: Eggerthella lenta 22C
23 reactions and 42 genes.

reaction | equation | compartment | EC | gene rule | PMID
5DOAN: 5-deoxyadenosine nuclosidase | 5-Deoxyadenosine + H2O => 5-deoxyribose + Adenine | cytosol | - | - | -
ACOTA: acetylornithine transaminase | N(2)-acetyl-L-ornithine + 2-Oxoglutarate <=> 2-acetamido-5-oxopentanoate + L-glutamate | cytosol | 2.6.1.11 | Eggerthella_lenta_22C.CDS.1152 or Eggerthella_lenta_22C.CDS.1152_CDS | -
GLU5K: glutamate 5-kinase | ATP + L-glutamate => ADP + L-Glutamate 5-phosphate | cytosol | 2.7.2.11 | Eggerthella_lenta_22C.CDS.1357_CDS or Eggerthella_lenta_22C.CDS.1357 | -
G5SDr: Glutamate-5-semialdehyde dehydrogenase, reversible | L-Glutamate 5-phosphate + H+ + NADPH <=> L-Glutamate 5-semialdehyde + NADP+ + phosphate | cytosol | 1.2.1.41 | Eggerthella_lenta_22C.CDS.1356 or Eggerthella_lenta_22C.CDS.1356_CDS | -
ORNTAC: ornithine transacetylase | N(2)-acetyl-L-ornithine + L-glutamate <=> N-acetyl-L-glutamate(2-) + Ornithine | cytosol | 2.3.1.35 | Eggerthella_lenta_22C.CDS.1150 or Eggerthella_lenta_22C.CDS.2474_CDS or Eggerthella_lenta_22C.CDS.2474 or Eggerthella_lenta_22C.CDS.1150_CDS | -
ACGK: acetylglutamate kinase | N-acetyl-L-glutamate(2-) + ATP => N-acetyl-L-gamma-glutamyl phosphate(3-) + ADP | cytosol | 2.7.2.8 | (Eggerthella_lenta_22C.CDS.1151_CDS or Eggerthella_lenta_22C.CDS.1151) or (Eggerthella_lenta_22C.CDS.1151 or Eggerthella_lenta_22C.CDS.1151_CDS) | -
ARGAMDTR: L-Arginine:glycine amidinotransferase | 4-Aminobutanoate + L-arginine <=> 4-Guanidinobutanoate + Ornithine | cytosol | - | Eggerthella_lenta_22C.CDS.660_CDS or Eggerthella_lenta_22C.CDS.660 | -
ORNTA: ornithine transaminase | 2-Oxoglutarate + Ornithine => L-Glutamate 5-semialdehyde + L-glutamate | cytosol | 2.6.1.13 | - | -
AGMD: Agmantine deiminase | agmatinium(2+) + H2O => N-Carbamoylputrescine + Ammonium | cytosol | 3.5.3.12 | Eggerthella_lenta_22C.CDS.19 or Eggerthella_lenta_22C.CDS.9_CDS or Eggerthella_lenta_22C.CDS.19_CDS or Eggerthella_lenta_22C.CDS.9 | -
ALPHNH: allophanate hydrolase | Allophanate + H2O + 3 H+ => 2 CO2 + 2 Ammonium | cytosol | 3.5.1.54 | (Eggerthella_lenta_22C.CDS.2307 or Eggerthella_lenta_22C.CDS.2307_CDS) and (Eggerthella_lenta_22C.CDS.2306_CDS or Eggerthella_lenta_22C.CDS.2306) | -
AMID: amidase | 4-Guanidinobutanamide + H2O => 4-Guanidinobutanoate + Ammonium | cytosol | 3.5.1.4 | Eggerthella_lenta_22C.CDS.1941 or Eggerthella_lenta_22C.CDS.1941_CDS | -
AMID2: amidase | H2O + 2-Phenylacetamide => Ammonium + phenylacetate | cytosol | 3.5.1.4 | Eggerthella_lenta_22C.CDS.1941_CDS or Eggerthella_lenta_22C.CDS.1941 | -
AMID4: amidase | Acetamide + H2O => Acetate + Ammonium | cytosol | 3.5.1.4 | Eggerthella_lenta_22C.CDS.1941 or Eggerthella_lenta_22C.CDS.1941_CDS | -
AMID5: amidase | Acrylamide + H2O => acrylate + Ammonium | cytosol | 3.5.1.4 | Eggerthella_lenta_22C.CDS.1941 or Eggerthella_lenta_22C.CDS.1941_CDS | -
ARGDA: Arginine deiminase | L-arginine + H2O => L-citrulline + Ammonium | cytosol | 3.5.3.6 | (Eggerthella_lenta_22C.CDS.2322_CDS or Eggerthella_lenta_22C.CDS.1293_CDS or Eggerthella_lenta_22C.CDS.1293 or Eggerthella_lenta_22C.CDS.2322) or (Eggerthella_lenta_22C.CDS.1293_CDS or Eggerthella_lenta_22C.CDS.2322_CDS or Eggerthella_lenta_22C.CDS.2322 or Eggerthella_lenta_22C.CDS.1293) | -
CBMKr: Carbamate kinase | ATP + CO2 + Ammonium <=> ADP + Carbamoyl phosphate + 2 H+ | cytosol | 2.7.2.2 | Eggerthella_lenta_22C.CDS.20 or Eggerthella_lenta_22C.CDS.1291_CDS or Eggerthella_lenta_22C.CDS.10 or Eggerthella_lenta_22C.CDS.10_CDS or Eggerthella_lenta_22C.CDS.1291 or Eggerthella_lenta_22C.CDS.20_CDS | -
EHGLAT: L-Erythro-4-Hydroxyglutamate:2-Oxoglutarate Aminotransferase | 2-Oxoglutarate + erythro-4-hydroxy-L-glutamate(1-) => 4-hydroxy-2-oxoglutarate(2-) + L-glutamate | cytosol | 2.6.1.1 | Eggerthella_lenta_22C.CDS.2292_CDS or Eggerthella_lenta_22C.CDS.2292 | -
GGGABADr: gamma-glutamyl-gamma aminobutyric acid dehydrogenase | gamma-glutamyl-gamma-butyraldehyde + H2O + NADP+ <=> gamma-glutamyl-gamma aminobutyric acid + 2 H+ + NADPH | cytosol | 1.2.1.- | Eggerthella_lenta_22C.CDS.1871_CDS or Eggerthella_lenta_22C.CDS.1871 | -
GGGABARr: Gamma-glutamyl-gamma aminobutyric acid dehydrogenase, NAD | gamma-glutamyl-gamma-butyraldehyde + H2O + NAD+ <=> gamma-glutamyl-gamma aminobutyric acid + 2 H+ + NADH | cytosol | 1.2.1.- | Eggerthella_lenta_22C.CDS.1871 or Eggerthella_lenta_22C.CDS.1871_CDS | -
MTRI: 5-Methylthioribose-1-Phosphate Isomerase | 5-Methylthio-5-deoxy-D-ribose 1-phosphate <=> 5-Methylthio-5-deoxy-D-ribulose 1-phosphate | cytosol | 5.3.1.23 | Eggerthella_lenta_22C.CDS.2224 or Eggerthella_lenta_22C.CDS.2224_CDS | -
P5CRyr: L-ProlineNADP+ 5-oxidoreductase | NADP+ + L-proline <=> 1-Pyrroline-5-carboxylate + 2 H+ + NADPH | cytosol | 1.5.1.2 | Eggerthella_lenta_22C.CDS.1191 or Eggerthella_lenta_22C.CDS.1191_CDS | -
PRO1x: L-ProlineNAD+ 5-Oxidoreductase | NAD+ + L-proline => 1-Pyrroline-5-carboxylate + 2 H+ + NADH | cytosol | 1.5.1.2, 1.5.99.8 | Eggerthella_lenta_22C.CDS.1191_CDS or Eggerthella_lenta_22C.CDS.1191 | -
SADH: Succinylarginine dihydrolase | 2 H2O + 2 H+ + N2-Succinyl-L-arginine => CO2 + 2 Ammonium + N2-Succinyl-L-ornithine | cytosol | 2.6.1.69 | Eggerthella_lenta_22C.CDS.2322 or Eggerthella_lenta_22C.CDS.1293 or Eggerthella_lenta_22C.CDS.1293_CDS or Eggerthella_lenta_22C.CDS.2322_CDS | -

Genes: Eggerthella_lenta_22C.CDS.1151_CDS, Eggerthella_lenta_22C.CDS.1151, Eggerthella_lenta_22C.CDS.1152, Eggerthella_lenta_22C.CDS.1152_CDS, Eggerthella_lenta_22C.CDS.19, Eggerthella_lenta_22C.CDS.9_CDS, Eggerthella_lenta_22C.CDS.19_CDS, Eggerthella_lenta_22C.CDS.9, Eggerthella_lenta_22C.CDS.2307, Eggerthella_lenta_22C.CDS.2307_CDS, Eggerthella_lenta_22C.CDS.2306_CDS, Eggerthella_lenta_22C.CDS.2306, Eggerthella_lenta_22C.CDS.1941, Eggerthella_lenta_22C.CDS.1941_CDS, Eggerthella_lenta_22C.CDS.660_CDS, Eggerthella_lenta_22C.CDS.660, Eggerthella_lenta_22C.CDS.2322_CDS, Eggerthella_lenta_22C.CDS.1293_CDS, Eggerthella_lenta_22C.CDS.1293, Eggerthella_lenta_22C.CDS.2322, Eggerthella_lenta_22C.CDS.20, Eggerthella_lenta_22C.CDS.1291_CDS, Eggerthella_lenta_22C.CDS.10, Eggerthella_lenta_22C.CDS.10_CDS, Eggerthella_lenta_22C.CDS.1291, Eggerthella_lenta_22C.CDS.20_CDS, Eggerthella_lenta_22C.CDS.2292_CDS, Eggerthella_lenta_22C.CDS.2292, Eggerthella_lenta_22C.CDS.1356, Eggerthella_lenta_22C.CDS.1356_CDS, Eggerthella_lenta_22C.CDS.1871_CDS, Eggerthella_lenta_22C.CDS.1871, Eggerthella_lenta_22C.CDS.1357_CDS, Eggerthella_lenta_22C.CDS.1357, Eggerthella_lenta_22C.CDS.2224, Eggerthella_lenta_22C.CDS.2224_CDS, Eggerthella_lenta_22C.CDS.1150, Eggerthella_lenta_22C.CDS.2474_CDS, Eggerthella_lenta_22C.CDS.2474, Eggerthella_lenta_22C.CDS.1150_CDS, Eggerthella_lenta_22C.CDS.1191, Eggerthella_lenta_22C.CDS.1191_CDS